# Carbon fixation pathways in prokaryotes - Amphibacillus xylanus
KEGG pathway axl00720
Organism: Amphibacillus xylanus (Prokaryotes > Bacteria > Bacilli > Amphibacillus)
Genes are placed on KEGG's reference pathway by orthology. The organism may not use every step.
Class: Metabolism > Energy metabolism

Carbon fixation is an important pathway for autotrophs living in various environments. Plants and cyanobacteria fix CO2 as organic compounds using solar energy mainly by the reductive pentose phosphate cycle (also called Calvin cycle, Calvin-Benson cycle, or Calvin-Benson-Bassham cycle). There are, at least, five additional carbon fixation pathways known to exist in autotrophic bacteria and archaea, which differ in reducing compounds, energy source, and oxygen sensitivity of enzymes. (i) The reductive citric acid cycle (Arnon-Buchanan cycle) is found in microaerophiles and anaerobes, such as green sulfur bacteria. In one complete turn of this cycle, four molecules of CO2 are fixed by the enzymes that are sensitive to oxygen, resulting in the production of one molecule of oxaloacetate, which is itself an intermediate of the cycle. (ii) The reductive acetyl-CoA pathway (Wood-Ljungdahl pathway) is found in strictly anaerobic bacteria and archaea (Proteobacteria, Planctomycetes, Spirochaetes, and Euryarchaeota), some of which are methane-forming. A bifunctional enzyme, carbon monoxide dehydrogenase/acetyl-CoA synthase, catalyzes the reactions from CO2 to CO and from CO2 to a methyl group, and then to generate acetyl-CoA. (iii) The 3-hydroxypropionate bicycle is found in some green non-sulphur bacteria of the family Chloroflexaceae. In one complete turn of this bicycle, three molecules of bicarbonate are converted into one molecule of pyruvate. In addition, this bicycle provides the secondary benefit of useful intermediates for biosynthesis: acetyl-CoA, glyoxylate, and succinyl-CoA. (iv) The hydroxypropionate-hydroxybutyrate cycle is found in aerobic Crenarchaeota, Acidianus, Metallosphaera, and Sulfolobales. Some of the intermediates and the carboxylation reactions are the same as in the 3-hydroxypropionate bicycle. One complete turn of this cycle generates two molecules of acetyl-CoA, one of which is reutilized in the the cycle and the other is removed for cell material biosynthesis. (v) The dicarboxylate-hydroxybutyrate cycle was named after its intermediates: succinate (a kind of dicarboxylate) and hydroxybutyrate. This cycle has been found only in Ignicoccus hospitals, a strictly anaerobic hyperthermophilic archaea. Recent genome study suggests that this cycle may exist in Desulfurococcales (to which Ignicoccus belongs) and Thermoproteales (a taxon close to the origin of archaea). The first half of the cycle, from acetyl-CoA to succinate-CoA, corresponds to the reductive citric acid cycle and the latter half of the cycle, from succinate-CoA to two molecules of acetyl-CoA, corresponds to the hydroxypropionate-hydroxybutyrate cycle.

## Phosphate acetyltransferase-acetate kinase pathway, acetyl-CoA => acetate (module M00579, complete in this genome)
Step 1: Acetyl-CoA <=> Acetyl phosphate. Acetyl-CoA + Orthophosphate <=> CoA + Acetyl phosphate (R00230, EC 2.3.1.8). Catalysed by phosphate acetyltransferase: pta (AXY_20770).
Step 2: Acetyl phosphate <=> Acetate. ATP + Acetate <=> ADP + Acetyl phosphate (R00315, EC 2.7.2.1). Catalysed by acetate kinase: ackA (AXY_09200).

## Further reactions
* Acetyl-CoA => Malonyl-CoA. ATP + Acetyl-CoA + HCO3- <=> ADP + Orthophosphate + Malonyl-CoA (R00742, EC 6.4.1.2). Catalysed by acetyl-CoA carboxylase, biotin carboxylase subunit: accC (AXY_11720); acetyl-CoA carboxylase carboxyl transferase subunit alpha: accA (AXY_09290); acetyl-CoA carboxylase carboxyl transferase subunit beta: accD (AXY_09280); acetyl-CoA carboxylase biotin carboxyl carrier protein: accB (AXY_11710).
* Fumarate <=> (S)-Malate. (S)-Malate <=> Fumarate + H2O (R01082, EC 4.2.1.2). Catalysed by fumarate hydratase, class II: fumC (AXY_18470).
* Acetoacetyl-CoA => Acetyl-CoA. 2 Acetyl-CoA <=> CoA + Acetoacetyl-CoA (R00238, EC 2.3.1.9). Catalysed by acetyl-CoA C-acetyltransferase: AXY_13160.
* Phosphoenolpyruvate => Oxaloacetate. Orthophosphate + Oxaloacetate <=> H2O + Phosphoenolpyruvate + CO2 (R00345, EC 4.1.1.31). Catalysed by phosphoenolpyruvate carboxylase: ppc (AXY_19320).
* 2-Oxoglutarate => Isocitrate. Isocitrate + NADP+ <=> 2-Oxoglutarate + CO2 + NADPH + H+ (R00267, EC 1.1.1.42). Catalysed by isocitrate dehydrogenase: citC (AXY_09360).
* Isocitrate => cis-Aconitate. Isocitrate <=> cis-Aconitate + H2O (R01900, EC 4.2.1.3). Catalysed by aconitate hydratase A / 2-methylisocitrate dehydratase: citB (AXY_13600).
* cis-Aconitate => Citrate. Citrate <=> cis-Aconitate + H2O (R01325, EC 4.2.1.3). Catalysed by aconitate hydratase A / 2-methylisocitrate dehydratase: citB.
* Formate + Tetrahydrofolate => 10-Formyltetrahydrofolate. Tetrahydrofolate + Formate + ATP <=> ADP + Orthophosphate + 10-Formyltetrahydrofolate (R00943, EC 6.3.4.3). Catalysed by formate--tetrahydrofolate ligase: fhs (AXY_21670).
* 10-Formyltetrahydrofolate => 5,10-Methenyltetrahydrofolate. 5,10-Methenyltetrahydrofolate + H2O <=> 10-Formyltetrahydrofolate + H+ (R01655, EC 3.5.4.9). Catalysed by methylenetetrahydrofolate dehydrogenase (NADP+) / methenyltetrahydrofolate cyclohydrolase: folD (AXY_11750).
* 5,10-Methenyltetrahydrofolate => 5,10-Methylenetetrahydrofolate. 5,10-Methylenetetrahydrofolate + NADP+ <=> 5,10-Methenyltetrahydrofolate + NADPH (R01220, EC 1.5.1.5). Catalysed by methylenetetrahydrofolate dehydrogenase (NADP+) / methenyltetrahydrofolate cyclohydrolase: folD.
* 5,10-Methylenetetrahydrofolate => 5-Methyltetrahydrofolate. 5-Methyltetrahydrofolate + NAD+ <=> 5,10-Methylenetetrahydrofolate + NADH + H+ (R07168, EC 1.5.1.54). Catalysed by methylenetetrahydrofolate reductase (NADH): metF (AXY_08320).

## Modules complete in this genome
* Phosphate acetyltransferase-acetate kinase pathway, acetyl-CoA => acetate (M00579)
